# Biosynthesis of various plant secondary metabolites - Staphylococcus sp. AntiMn-1
KEGG pathway stap00999
Organism: Staphylococcus sp. AntiMn-1 (Prokaryotes > Bacteria > Bacilli > Staphylococcus)
Derived from the reference map by orthology, which does not show that the pathway is active here.
Only part of this genome's gene assignments is listed here.
Class: Metabolism > Biosynthesis of other secondary metabolites

Reactions:
* L-Methionine => S-Adenosyl-L-methionine. Orthophosphate + Diphosphate + S-Adenosyl-L-methionine <=> ATP + L-Methionine + H2O (R00177, EC 2.5.1.6). Catalysed by S-adenosylmethionine synthetase: AOB58_162.
* cis-beta-D-Glucosyl-2-hydroxycinnamate => cis-2-Hydroxycinnamate. cis-beta-D-Glucosyl-2-hydroxycinnamate + H2O <=> cis-2-Hydroxycinnamate + D-Glucose (R04998, EC 3.2.1.21). Catalysed by beta-glucosidase: AOB58_641.
* 3-Dehydroshikimate => 3,5-Dehydroshikimate. 3-Dehydroshikimate + NADP+ <=> 3,5-Dehydroshikimate + NADPH + H+ (R12885, EC 1.1.1.25). Catalysed by shikimate dehydrogenase: AOB58_344.
